Pathway: Biosynthesis of unsaturated fatty acids - Anaeromyxobacter sp. Fw109-5
KEGG pathway afw01040
Organism: Anaeromyxobacter sp. Fw109-5 (Prokaryotes > Bacteria > Myxococcota > Anaeromyxobacter)
Projected from a reference pathway through KEGG orthologs, so not all of it need apply to this organism.
Class: Metabolism > Lipid metabolism

## Reactions
  Stearoyl-CoA => Oleoyl-CoA. Stearoyl-CoA + 2 Ferrocytochrome b5 + Oxygen + 2 H+ <=> Oleoyl-CoA + 2 Ferricytochrome b5 + 2 H2O (R02222, EC 1.14.19.1). Catalysed by stearoyl-CoA desaturase (Delta-9 desaturase): Anae109_2085.
  Links Stearoyl-CoA and Oleoyl-CoA. Stearoyl-CoA + NADPH + H+ + Oxygen <=> Oleoyl-CoA + NADP+ + 2 H2O (R12048, EC 1.14.19.-). Catalysed by NADPH-dependent stearoyl-CoA 9-desaturase: Anae109_2357.
  Palmitoyl-CoA => Palmitoleoyl-CoA. Palmitoyl-CoA + 2 Ferrocytochrome b5 + Oxygen + 2 H+ <=> Palmitoleoyl-CoA + 2 Ferricytochrome b5 + 2 H2O (R12173, EC 1.14.19.1). Catalysed by stearoyl-CoA desaturase (Delta-9 desaturase): Anae109_2085.
